Carbohydrate-active enzymes of one genome, by CAZy family (locus or protein name [GenBank protein]).
Glycoside Hydrolases (GH) in 35 proteins; GlycosylTransferases (GT) in 58 proteins; Carbohydrate Esterases (CE) in 4 proteins; Carbohydrate-Binding Modules (CBM) in 7 proteins

GH1
  EOJ32_06020 [AZY93285.1]
GH2
  EOJ32_16385 [AZY95378.1]
GH3
  EOJ32_05155 [AZY93138.1]
GH13
  EOJ32_17910 [AZY95806.1]
  EOJ32_17915 (TreS) [AZY95675.1]
  EOJ32_03015 [AZY95102.1]
  EOJ32_03040 [AZY92759.1]
  EOJ32_16160 (TreY) [AZY95338.1]
  EOJ32_02515 [AZY92662.1]
GH15
  EOJ32_18020 [AZY95693.1]
GH16
  EOJ32_04035 [AZY92938.1]
  EOJ32_19640 [AZY96006.1]
GH23
  EOJ32_17380 [AZY95568.1]
  EOJ32_18720 [AZY95891.1]
  EOJ32_18740 [AZY95834.1]
  EOJ32_06330 [AZY95165.1]
  EOJ32_08475 [AZY93695.1]
  EOJ32_03805 [AZY95110.1]
  EOJ32_04745 [AZY93062.1]
  EOJ32_17405 [AZY95572.1]
  EOJ32_08480 [AZY95198.1]
GH25
  EOJ32_13570 [AZY94598.1]
GH36
  EOJ32_16345 [AZY95371.1]
GH77
  EOJ32_17925 (MalQ) [AZY95677.1]
GH103
  EOJ32_03265 [AZY92800.1]
GH108
  EOJ32_10930 [AZY94126.1]
GH186
  EOJ32_05755 [AZY93244.1]
GH188
  EOJ32_00245 [AZY95050.1]
GHnc
  EOJ32_01030 [AZY92401.1]
GT1
  EOJ32_12465 [AZY94403.1]
  EOJ32_17845 [AZY95662.1]
GT2
  EOJ32_19560 [AZY95990.1]
  EOJ32_03485 [AZY92840.1]
  EOJ32_19595 [AZY95997.1]
  EOJ32_07290 [AZY93490.1]
  EOJ32_05750 (MdoH) [AZY93243.1]
  EOJ32_02240 [AZY92609.1]
  EOJ32_16620 [AZY95417.1]
  EOJ32_19565 [AZY95991.1]
  EOJ32_13485 [AZY94584.1]
  EOJ32_19600 [AZY95998.1]
  EOJ32_19645 [AZY96007.1]
  EOJ32_00815 [AZY92373.1]
  EOJ32_02270 [AZY92615.1]
  EOJ32_19655 [AZY96009.1]
  EOJ32_16665 [AZY95425.1]
  EOJ32_02690 [AZY92692.1]
  EOJ32_16630 [AZY95419.1]
GT4
  EOJ32_16570 [AZY95485.1]
  EOJ32_05960 [AZY93275.1]
  EOJ32_00850 (GlF) (fragment) [AZY95065.1]
  EOJ32_07435 [AZY93515.1]
  EOJ32_16650 [AZY95423.1]
  EOJ32_02265 [AZY92614.1]
  EOJ32_12470 [AZY94404.1]
  EOJ32_12475 [AZY94405.1]
  EOJ32_11980 (fragment) [AZY95265.1]
  EOJ32_16710 [AZY95489.1]
  EOJ32_01750 [AZY92521.1]
  EOJ32_16655 [AZY95488.1]
  EOJ32_16725 [AZY95436.1]
GT4+GH1
  EOJ32_00860 [AZY92380.1]
GT5
  EOJ32_03030 (GlgA) [AZY92757.1]
GT8
  EOJ32_13580 [AZY94600.1]
GT14
  EOJ32_01490 [AZY92482.1]
  EOJ32_05005 [AZY93110.1]
GT19
  EOJ32_10095 (LpxB) [AZY93976.1]
GT20
  EOJ32_02955 [AZY92744.1]
GT25
  EOJ32_18470 [AZY95820.1]
GT26
  EOJ32_16580 [AZY95486.1]
GT28
  EOJ32_07715 [AZY93566.1]
GT30
  EOJ32_05775 [AZY93248.1]
  EOJ32_15590 [AZY94959.1]
GT32
  EOJ32_03390 [AZY92821.1]
GT35
  EOJ32_03045 [AZY92760.1]
GT51
  EOJ32_04145 [AZY92957.1]
  EOJ32_00700 [AZY92353.1]
  EOJ32_08780 [AZY93750.1]
GT107+GT107
  EOJ32_06980 [AZY93452.1]
GT119
  EOJ32_05290 (RodA) [AZY93164.1]
  EOJ32_07710 (FtsW) [AZY93565.1]
GTnc
  EOJ32_02295 [AZY95095.1]
  EOJ32_19590 [AZY95996.1]
  EOJ32_00755 [AZY92363.1]
  EOJ32_16585 [AZY95411.1]
  EOJ32_01500 [AZY92484.1]
  EOJ32_01495 [AZY92483.1]
CE2
  EOJ32_19865 [AZY96050.1]
CE4
  EOJ32_11720 (PuuE) [AZY94269.1]
CE9
  EOJ32_00745 (NagA) [AZY92361.1]
CE11
  EOJ32_07760 [AZY93573.1]
CBM48+GH13
  EOJ32_16155 (TreZ) [AZY95337.1]
  EOJ32_03020 (GlgB) [AZY92755.1]
  EOJ32_16170 (GlgX) [AZY95339.1]
  EOJ32_03035 (GlgX) [AZY92758.1]
  EOJ32_17920 (GlgB) [AZY95676.1]
CBM50
  EOJ32_00370 (LysM) [AZY92297.1]
  EOJ32_05800 [AZY95151.1]

Together, these records describe Paracoccus sp. Arc7-R13.